Organism: Oryza brachyantha
Source: MapMan bin assignment (PLAZA 5.0)

Genes assigned to this bin (1):
- OB11G14570

MapMan bin: External stimuli response > pathogen > effector-triggered immunity (ETI) network > EDS1-PAD4/SAG101 signalling heterodimers > component PAD4
Identifier: 26.9.2.4.2
Parent bin: External stimuli response > pathogen > effector-triggered immunity (ETI) network > EDS1-PAD4/SAG101 signalling heterodimers
